Virion - Hepatitis viruses - Pogonomyrmex barbatus (red harvester ant)
KEGG pathway pbar03272
Organism: Pogonomyrmex barbatus (red harvester ant) (Eukaryotes > Animals > Insects > Hymenoptera)
Genes are placed on KEGG's reference pathway by orthology. The organism may not use every step.
Class: Genetic Information Processing > Information processing in viruses

## Genes
- Egfr (105427056): epidermal growth factor receptor isoform X1 [K04361; EC 2.7.10.1]
- 105426191: sensory neuron membrane protein 1-like [K13885]
- 105427455: protein croquemort-like isoform X1 [K13885]
- 105427829: platelet glycoprotein 4-like [K13885]
- 105428801: protein croquemort-like [K13885]
- 105429359: LOW QUALITY PROTEIN: scavenger receptor class [K13885]
- dsb (105429468): scavenger receptor class [K13885]
- emp (105431065): scavenger receptor class [K13885]
- 105428884: CD82 antigen [K06508]
- 105429573: lysosome-associated membrane glycoprotein 1 isoform X1 [K06528]
- 105422349: venom dipeptidyl peptidase 4 [K01278; EC 3.4.14.5]
- 105424479: venom dipeptidyl peptidase 4 [K01278; EC 3.4.14.5]
- ALiX (105426538): programmed cell death 6-interacting protein [K12200]
- Ist1 (105425425): IST1 homolog [K19476]
- Chmp1 (105425547): charged multivesicular body protein 1b [K12197]
- shrb (105429633): charged multivesicular body protein 4c [K12194]
- 105424728: charged multivesicular body protein 7 [K15053]
- Vps4 (105426537): vacuolar protein sorting-associated protein 4A [K12196]
- 105422022: CD63 antigen [K06497]
- 105422028: CD63 antigen-like [K06497]
- 105425667: CD63 antigen-like [K06497]
- 105425694: CD63 antigen-like [K06497]
- 105426669: CD63 antigen [K06497]
- TSG101 (105426516): tumor susceptibility gene 101 protein [K12183]
